# Nonribosomal peptide structures - Pandoraea apista
KEGG pathway papi01054
Organism: Pandoraea apista (Prokaryotes > Bacteria > Betaproteobacteria > Pandoraea)
Derived from the reference map by orthology, which does not show that the pathway is active here.
Class: Metabolism > Metabolism of terpenoids and polyketides

Genes
SG18_00680: hypothetical protein [K01779; EC 5.1.1.13]
